A KEGG organism pathway
Organism: Marinomonas arctica (Prokaryotes > Bacteria > other Gammaproteobacteria > Marinomonas)
The steps and any description are KEGG's general ones. This genome's genes are matched to them by orthology.

[Interactions and regulation (reference wiring, genes placed by orthology)]
- Nitrogen is linked to ptsN (relation type not given).
- IBG28_08675 [ptsO] activates ptsN by phosphorylation.

[Genes]
- IBG28_08675: HPr family phosphocarrier protein [K08485]
- ptsN (IBG28_08680): PTS IIA-like nitrogen regulatory protein PtsN [K02806; EC 2.7.1.-]

The pathway described above: Phosphotransferase system (PTS) - Marinomonas arctica
KEGG pathway mard02060
Class: Environmental Information Processing > Membrane transport
